A KEGG organism pathway
Organism: Candidatus Sumerlaea chitinivorans (Prokaryotes > Bacteria > Bacteria incertae sedis > Sumerlaea)
Genes are placed on KEGG's reference pathway by orthology. The organism may not use every step.

[Reaction sequence 1 (genes listed for only part of it)]
1. 5-Phospho-alpha-D-ribose 1-diphosphate <=> 1-(5-Phospho-D-ribosyl)-ATP. 1-(5-Phospho-D-ribosyl)-ATP + Diphosphate <=> ATP + 5-Phospho-alpha-D-ribose 1-diphosphate (R01071, EC 2.4.2.17). Catalysed by ATP phosphoribosyltransferase: BRCON_2062.
2. 1-(5-Phospho-D-ribosyl)-ATP => Phosphoribosyl-AMP. Reaction R04035. No gene is listed for this step.
3. Phosphoribosyl-AMP => 5-(5-Phospho-D-ribosylaminoformimino)-1-(5-phosphoribosyl)-imidazole-4-carboxamide. Phosphoribosyl-AMP + H2O <=> 5-(5-Phospho-D-ribosylaminoformimino)-1-(5-phosphoribosyl)-imidazole-4-carboxamide (R04037, EC 3.5.4.19). Catalysed by phosphoribosyl-AMP cyclohydrolase: BRCON_0783.
4. 5-(5-Phospho-D-ribosylaminoformimino)-1-(5-phosphoribosyl)-imidazole-4-carboxamide <=> N-(5'-Phospho-D-1'-ribulosylformimino)-5-amino-1-(5''-phospho-D-ribosyl)-4-imidazolecarboxamide (R04640, EC 5.3.1.16). Catalysed by phosphoribosylformimino-5-aminoimidazole carboxamide ribotide isomerase: BRCON_1563.
5. N-(5'-Phospho-D-1'-ribulosylformimino)-5-amino-1-(5''-phospho-D-ribosyl)-4-imidazolecarboxamide => D-erythro-1-(Imidazol-4-yl)glycerol 3-phosphate. N-(5'-Phospho-D-1'-ribulosylformimino)-5-amino-1-(5''-phospho-D-ribosyl)-4-imidazolecarboxamide + L-Glutamine <=> D-erythro-1-(Imidazol-4-yl)glycerol 3-phosphate + 1-(5'-Phosphoribosyl)-5-amino-4-imidazolecarboxamide + L-Glutamate (R04558, EC 4.3.2.10). Catalysed by imidazole glycerol-phosphate synthase subunit HisF: BRCON_1561; imidazole glycerol-phosphate synthase subunit HisH: BRCON_1026.
6. D-erythro-1-(Imidazol-4-yl)glycerol 3-phosphate => 3-(Imidazol-4-yl)-2-oxopropyl phosphate. D-erythro-1-(Imidazol-4-yl)glycerol 3-phosphate <=> 3-(Imidazol-4-yl)-2-oxopropyl phosphate + H2O (R03457, EC 4.2.1.19). Catalysed by imidazoleglycerol-phosphate dehydratase: BRCON_1070.
7. 3-(Imidazol-4-yl)-2-oxopropyl phosphate <=> L-Histidinol phosphate. L-Histidinol phosphate + 2-Oxoglutarate <=> 3-(Imidazol-4-yl)-2-oxopropyl phosphate + L-Glutamate (R03243, EC 2.6.1.9). Catalysed by histidinol-phosphate aminotransferase: BRCON_0903.
8. L-Histidinol phosphate => L-Histidinol. L-Histidinol phosphate + H2O <=> L-Histidinol + Orthophosphate (R03013, EC 3.1.3.15). Catalysed by histidinol-phosphatase: BRCON_0047.
9. L-Histidinol => L-Histidinal. L-Histidinol + NAD+ <=> L-Histidinal + NADH + H+ (R03012, EC 1.1.1.23). Catalysed by histidinol dehydrogenase: BRCON_2186.
10. L-Histidinal => L-Histidine. L-Histidinal + H2O + NAD+ <=> L-Histidine + NADH + H+ (R01163, EC 1.1.1.23). Catalysed by histidinol dehydrogenase: BRCON_2186.

The pathway described above: Histidine metabolism - Candidatus Sumerlaea chitinivorans
KEGG pathway schv00340
Class: Metabolism > Amino acid metabolism
